Histidine metabolism - Gelria sp. Kuro-4
KEGG pathway gek00340
Organism: Gelria sp. Kuro-4 (Prokaryotes > Bacteria > Clostridia > Gelria)
Derived from the reference map by orthology, which does not show that the pathway is active here.
Only part of this genome's gene assignments is listed here.
Class: Metabolism > Amino acid metabolism

Histidine biosynthesis, PRPP => histidine (module M00026, complete in this genome)
(1) 5-Phospho-alpha-D-ribose 1-diphosphate <=> 1-(5-Phospho-D-ribosyl)-ATP. 1-(5-Phospho-D-ribosyl)-ATP + Diphosphate <=> ATP + 5-Phospho-alpha-D-ribose 1-diphosphate (R01071, EC 2.4.2.17). Catalysed by ATP phosphoribosyltransferase: hisG (kuro4_22070); ATP phosphoribosyltransferase regulatory subunit: hisZ (kuro4_22080).
(2) 1-(5-Phospho-D-ribosyl)-ATP => Phosphoribosyl-AMP. 1-(5-Phospho-D-ribosyl)-ATP + H2O <=> Phosphoribosyl-AMP + Diphosphate (R04035, EC 3.6.1.31). Catalysed by phosphoribosyl-AMP cyclohydrolase / phosphoribosyl-ATP pyrophosphohydrolase: hisI (kuro4_22010).
(3) Phosphoribosyl-AMP => 5-(5-Phospho-D-ribosylaminoformimino)-1-(5-phosphoribosyl)-imidazole-4-carboxamide. Phosphoribosyl-AMP + H2O <=> 5-(5-Phospho-D-ribosylaminoformimino)-1-(5-phosphoribosyl)-imidazole-4-carboxamide (R04037, EC 3.5.4.19). Catalysed by phosphoribosyl-AMP cyclohydrolase / phosphoribosyl-ATP pyrophosphohydrolase: hisI.
(4) 5-(5-Phospho-D-ribosylaminoformimino)-1-(5-phosphoribosyl)-imidazole-4-carboxamide <=> N-(5'-Phospho-D-1'-ribulosylformimino)-5-amino-1-(5''-phospho-D-ribosyl)-4-imidazolecarboxamide (R04640, EC 5.3.1.16). Catalysed by phosphoribosylformimino-5-aminoimidazole carboxamide ribotide isomerase: hisA (kuro4_22030).
(5) N-(5'-Phospho-D-1'-ribulosylformimino)-5-amino-1-(5''-phospho-D-ribosyl)-4-imidazolecarboxamide => D-erythro-1-(Imidazol-4-yl)glycerol 3-phosphate. N-(5'-Phospho-D-1'-ribulosylformimino)-5-amino-1-(5''-phospho-D-ribosyl)-4-imidazolecarboxamide + L-Glutamine <=> D-erythro-1-(Imidazol-4-yl)glycerol 3-phosphate + 1-(5'-Phosphoribosyl)-5-amino-4-imidazolecarboxamide + L-Glutamate (R04558, EC 4.3.2.10). Catalysed by imidazole glycerol-phosphate synthase subunit HisF: hisF (kuro4_22020); imidazole glycerol-phosphate synthase subunit HisH: hisH (kuro4_22040).
(6) D-erythro-1-(Imidazol-4-yl)glycerol 3-phosphate => 3-(Imidazol-4-yl)-2-oxopropyl phosphate. D-erythro-1-(Imidazol-4-yl)glycerol 3-phosphate <=> 3-(Imidazol-4-yl)-2-oxopropyl phosphate + H2O (R03457, EC 4.2.1.19). Catalysed by imidazoleglycerol-phosphate dehydratase: hisB (kuro4_22050).
(7) 3-(Imidazol-4-yl)-2-oxopropyl phosphate <=> L-Histidinol phosphate. L-Histidinol phosphate + 2-Oxoglutarate <=> 3-(Imidazol-4-yl)-2-oxopropyl phosphate + L-Glutamate (R03243, EC 2.6.1.9). Catalysed by histidinol-phosphate aminotransferase: hisC (kuro4_11980), kuro4_14790.
(8) L-Histidinol phosphate => L-Histidinol. L-Histidinol phosphate + H2O <=> L-Histidinol + Orthophosphate (R03013, EC 3.1.3.15). Catalysed by histidinol-phosphatase (PHP family): kuro4_14510.
(9) L-Histidinol => L-Histidinal. L-Histidinol + NAD+ <=> L-Histidinal + NADH + H+ (R03012, EC 1.1.1.23). Catalysed by histidinol dehydrogenase: hisD (kuro4_22060).
(10) L-Histidinal => L-Histidine. L-Histidinal + H2O + NAD+ <=> L-Histidine + NADH + H+ (R01163, EC 1.1.1.23). Catalysed by histidinol dehydrogenase: hisD.

Further reactions
  N-Formimino-L-glutamate <=> L-Glutamate. 5-Formiminotetrahydrofolate + L-Glutamate <=> Tetrahydrofolate + N-Formimino-L-glutamate (R02287, EC 2.1.2.5). Catalysed by glutamate formiminotransferase / 5-formyltetrahydrofolate cyclo-ligase: kuro4_08460.

Modules complete in this genome
  Histidine biosynthesis, PRPP => histidine (M00026)
